EMBL GEMs Gordonia hirsuta DSM 44140 NBRC 16056: Lipids
Organism: Gordonia hirsuta DSM 44140 NBRC 16056
5 reactions and 4 genes.
The model file names no subsystems; reactions are grouped by the subsystem or pathway that their identifiers have in BiGG, VMH, KEGG or MetaCyc, so a group may be only a fragment of its pathway.

1. Acetyl CoA C acyltransferase  decanoyl CoA (ACACT5r_1), EC 2.3.1.16
   Acetyl-CoA + Decanoyl CoA <-> 3-Oxododecanoyl-CoA + CoA  (cytosol)
   Genes: WP_005942063.1

2. Acetyl CoA C acyltransferase  dodecanoyl CoA (ACACT6r_1)
   Acetyl-CoA + Dodecanoyl CoA n C120CoA <-> 3-Oxotetradecanoyl-CoA + CoA  (cytosol)
   Genes: WP_005942063.1

3. Acyl CoA dehydrogenase  2 methylbutnoyl CoA (ACOAD20), EC 1.3.99.2
   O2 + 2 2-Methylbutanoyl-CoA -> 2 H2O + 2 Trans-2-Methylbut-2-enoyl-CoA  (cytosol)
   Genes: WP_005939674.1

4. Acyl CoA dehydrogenase  decanoyl CoA (ACOAD4_1), EC 1.1.1, 1.3.99.3
   NAD+ + Decanoyl CoA <-> Trans-Dec-2-enoyl-CoA + H+ + NADH  (cytosol)
   Genes: WP_005937551.1 or WP_005942709.1

5. Acyl CoA dehydrogenase  dodecanoyl CoA (ACOAD5_1)
   NAD+ + Dodecanoyl CoA n C120CoA <-> H+ + NADH + Trans Dodec 2 enoyl CoA  (cytosol)
   Genes: WP_005937551.1 or WP_005942709.1